superpathway of pentose and pentitol degradation in Penicillium vulpinum
Subsystem of Pvulpinum (Penicillium-GEMs), a genome-scale metabolic model of Penicillium vulpinum. It holds 4 reactions and 4 genes.
The model file names no subsystems; reactions are grouped by the subsystem or pathway that their identifiers have in BiGG, VMH, KEGG or MetaCyc, so a group may be only a fragment of its pathway.

reaction | equation | compartment | EC | gene rule | PMID
GLYCOLATE-REDUCTASE-RXN: no name ENZRXN-20153 | glycolate + NAD+ -> NADH + H+ + glyoxylate | CCO-CYTOSOL | - | PENSP6T00000010119 | -
L-ARABINONATE-DEHYDRATASE-RXN: no name ENZRXN-14051 | L-arabinonate -> H2O + 2-dehydro-3-deoxy-L-arabinonate | CCO-CYTOSOL | - | PENSP8T00000010318 | -
L-XYLULOSE-REDUCTASE-RXN: no name ENZRXN-14100 | NADP+ + xylitol <-> H+ + NADPH + L-xylulose | CCO-CYTOSOL | - | PENSP8T00000000279 | -
L-ARABINITOL-4-DEHYDROGENASE-RXN: no name ENZRXN-14044 | NAD+ + L-arabitol <-> NADH + L-xylulose + H+ | CCO-CYTOSOL | - | PENSP8T00000003082 | -

Genes: PENSP6T00000010119, PENSP8T00000010318, PENSP8T00000000279, PENSP8T00000003082